23S rRNA modification in Halothece sp. PCC 7418

Genome GCF_000317635.1 (Cyanobacteriota); 4 of 12 orthologous groups present.

- RlmL, 23S rRNA G2445 N2-methylase RlmL (COG0116; EC 2.1.1.173): PCC7418_RS10105 (WP_041596230.1, 375 aa), PCC7418_RS13065 (WP_015226661.1, 354 aa)
- RlmN, 23S rRNA A2503 and tRNA A37 adenine C2-methylase RlmN (COG0820; EC 2.1.1.192): PCC7418_RS16720 (WP_015227371.1, 339 aa)
- RluA, 23S rRNA- or tRNA-specific pseudouridine synthase RluA (COG0564; EC 5.4.99.28;EC 5.4.99.29): PCC7418_RS10260 (WP_235620799.1, 301 aa)
- MrnC, 23S rRNA maturation mini-RNase III (COG1939; EC 3.1.26.-): PCC7418_RS17695 (WP_216086765.1, 138 aa)
Not found in this genome: RlmE (COG0293), RlmF (COG3129), RlmH (COG1576), RlmJ (COG2961), RlmK (COG1092), RlmM (COG2933), RlhA (COG0826), YhaM (COG3481)
